Lipoate biosynthesis in Halobaculum magnesiiphilum NBRC 109044

Genome GCF_019823105.1 (Euryarchaeota); 2 of 3 orthologous groups present.

- LipA, Lipoate synthase (COG0320; EC 2.8.1.8): K6T50_RS08685 (WP_222606231.1, 314 aa)
- LplA, Lipoate-protein ligase A (COG0095; EC 6.3.1.20): K6T50_RS08215 (WP_222608865.1, 214 aa), K6T50_RS11915 (WP_222606808.1, 286 aa)
Not found in this genome: LipB (COG0321)
